Bordetella holmesii H808

Carbohydrate-active enzymes of this genome, by CAZy family (locus or protein name [GenBank protein]).
Taxonomy ID: 35814
Lineage: cellular organisms; Bacteria; Pseudomonadati; Pseudomonadota; Betaproteobacteria; Burkholderiales; Alcaligenaceae; Bordetella
Glycoside Hydrolases (GH) in 12 proteins; GlycosylTransferases (GT) in 32 proteins; Carbohydrate Esterases (CE) in 1 proteins; Carbohydrate-Binding Modules (CBM) in 3 proteins

GH3
  FYA89_07305 (NagZ) [QGD44660.1]
GH23
  FYA89_17705 [QGD46709.1]
  FYA89_07595 [QGD44704.1]
GH23+CBM50+CBM50
  FYA89_03175 [QGD44024.1]
GH31
  FYA89_15065 [QGD45845.1]
GH102
  FYA89_01630 [QGD43760.1]
GH103
  FYA89_04930 [QGD44286.1]
  FYA89_05110 (MltB) [QGD44318.1]
GH105
  FYA89_01310 [QGD43709.1]
GHnc
  FYA89_15715 [QGD45942.1]
  FYA89_09550 (MltG) [QGD44998.1]
  FYA89_02020 [QGD43827.1]
GT2
  FYA89_13625 [QGD45624.1]
  FYA89_10365 (fragment) [QGD46569.1]
  FYA89_05430 [QGD44369.1]
  FYA89_03265 [QGD44035.1]
GT4
  FYA89_14235 [QGD45722.1]
  FYA89_05435 [QGD44370.1]
  FYA89_05420 [QGD44367.1]
  FYA89_01130 [QGD43685.1]
  FYA89_14240 [QGD45723.1]
  FYA89_14255 [QGD45725.1]
  FYA89_12775 [QGD45498.1]
  FYA89_17780 [QGD46279.1]
  FYA89_10340 [QGD45127.1]
  FYA89_00475 (fragment) [QGD43576.1]
  FYA89_05445 [QGD44372.1]
  FYA89_18125 [QGD46342.1]
GT9
  FYA89_05460 [QGD44375.1]
  FYA89_17960 (WaaC) [QGD46313.1]
GT19
  FYA89_09680 (LpxB) [QGD45019.1]
GT28
  FYA89_03605 (MurG) [QGD44083.1]
GT30
  FYA89_17955 [QGD46312.1]
GT51
  FYA89_02705 (MtgA) [QGD43948.1]
  FYA89_00400 [QGD43563.1]
  FYA89_06490 [QGD44529.1]
  FYA89_06180 (PbpC) [QGD44480.1]
GT104
  FYA89_15735 (EarP) [QGD45945.1]
GT107+GT107
  FYA89_15010 (fragment) [QGD46663.1]
GT119
  FYA89_01955 (RodA) [QGD43816.1]
  FYA89_03600 (FtsW) [QGD44082.1]
GT121
  FYA89_13025 [QGD45540.1]
  FYA89_17985 [QGD46318.1]
  FYA89_11555 (fragment) [QGD45321.1]
CE11
  FYA89_03635 [QGD44089.1]
CBM50
  FYA89_10710 [QGD46576.1]
  FYA89_06800 [QGD44574.1]